L-leucine biosynthesis in Duganella guangzhouensis

Class: Amino-acid biosynthesis. Proteins placed by automatic annotation (unreviewed entries).

Sub-pathway: L-leucine from 3-methyl-2-oxobutanoate
Step 1 of 4: 2-isopropylmalate synthase (EC 2.3.3.13). Genes: leuA (GJ699_03535, A0A6I2KYF7), leuA (GJ699_22750, A0A6I2L4Z3)
  3-methyl-2-oxobutanoate + acetyl-CoA + H2O = (2S)-2-isopropylmalate + CoA + H(+) [RHEA:21524]
Step 2 of 4: 3-isopropylmalate dehydratase (EC 4.2.1.33). Genes: leuC (GJ699_05165, A0A6I2KTT1), leuD (GJ699_05160, A0A6I2KY63)
  (2R,3S)-3-isopropylmalate = (2S)-2-isopropylmalate [RHEA:32287]
Step 3 of 4: 3-isopropylmalate dehydrogenase (EC 1.1.1.85). Genes: leuB (GJ699_05155, A0A6I2KUD3)
  (2R,3S)-3-isopropylmalate + NAD(+) = 4-methyl-2-oxopentanoate + CO2 + NADH [RHEA:32271]
